Glycerophospholipid metabolism in Lacunisphaera limnophila

Class: Membrane lipid metabolism. Proteins placed by automatic annotation (unreviewed entries).

Member: glycerol-3-phosphate dehydrogenase [NAD(P)(+)] (EC 1.1.1.94); glycerol-3-phosphate dehydrogenase (NAD(+)) (EC 1.1.1.8). Genes: gpsA (Verru16b_00805, A0A1D8AS95)
  sn-glycerol 3-phosphate + NAD(+) = dihydroxyacetone phosphate + NADH + H(+) [RHEA:11092]
  sn-glycerol 3-phosphate + NADP(+) = dihydroxyacetone phosphate + NADPH + H(+) [RHEA:11096]
